Metabolic network seed_Seed99287_1 of Salmonella typhimurium (strain LT2 / SGSC1412 / ATCC 700720): one group of reactions.

- 4-methyl-trans-hex-2-enoyl-ACP:NAD+ oxidoreductase (A-specific) (rxn05433): NADH + 4-methyl-trans-hex-2-enoyl-ACP => NAD(+) + 4-methyl-hexanoyl-ACP [cytoplasm]. Genes: peg.1646
- 6-methyl-trans-oct-2-enoyl-ACP:NAD+ oxidoreductase (A-specific) (rxn05434): NADH + 6-methyl-trans-oct-2-enoyl-ACP => NAD(+) + 6-methyl-octanoyl-ACP [cytoplasm]. Genes: peg.1646
- 8-methyl-trans-dec-2-enoyl-ACP:NAD+ oxidoreductase (A-specific) (rxn05435): NADH + 8-methyl-trans-dec-2-enoyl-ACP => NAD(+) + 8-methyl-decanoyl-ACP [cytoplasm]. Genes: peg.1646
- 10-methyl-trans-dodec-2-enoyl-ACP:NAD+ oxidoreductase (A-specific) (rxn05436): NADH + 10-methyl-trans-dodec-2-enoyl-ACP => NAD(+) + 10-methyl-dodecanoyl-ACP [cytoplasm]. Genes: peg.1646
- 12-methyl-trans-tetra-dec-2-enoyl-ACP:NAD+ oxidoreductase (A-specific) (rxn05437): NADH + 12-methyl-trans-tetra-dec-2-enoyl-ACP => NAD(+) + 12-methyl-tetra-decanoyl-ACP [cytoplasm]. Genes: peg.1646
- 14-methyl-trans-hexa-dec-2-enoyl-ACP:NAD+ oxidoreductase (A-specific) (rxn05438): NADH + 14-methyl-trans-hexa-dec-2-enoyl-ACP => NAD(+) + 14-methyl-hexa-decanoyl-ACP [cytoplasm]. Genes: peg.1646
- 5-methyl-trans-hex-2-enoyl-ACP:NAD+ oxidoreductase (A-specific) (rxn05439): NADH + 5-methyl-trans-hex-2-enoyl-ACP => NAD(+) + 5-methyl-hexanoyl-ACP [cytoplasm]. Genes: peg.1646
- 7-methyl-trans-oct-2-enoyl-ACP:NAD+ oxidoreductase (A-specific) (rxn05440): NADH + 7-methyl-trans-oct-2-enoyl-ACP => NAD(+) + 7-methyl-octanoyl-ACP [cytoplasm]. Genes: peg.1646
- 9-methyl-trans-dec-2-enoyl-ACP:NAD+ oxidoreductase (A-specific) (rxn05441): NADH + 9-methyl-trans-dec-2-enoyl-ACP => NAD(+) + 9-methyl-decanoyl-ACP [cytoplasm]. Genes: peg.1646
- 11-methyl-trans-dodec-2-enoyl-ACP:NAD+ oxidoreductase (A-specific) (rxn05442): NADH + 11-methyl-trans-dodec-2-enoyl-ACP => NAD(+) + 11-methyl-dodecanoyl-ACP [cytoplasm]. Genes: peg.1646
- 13-methyl-trans-tetra-dec-2-enoyl-ACP:NAD+ oxidoreductase (A-specific) (rxn05443): NADH + 13-methyl-trans-tetra-dec-2-enoyl-ACP => NAD(+) + 13-methyl-tetra-decanoyl-ACP [cytoplasm]. Genes: peg.1646
- 15-methyl-trans-hexa-dec-2-enoyl-ACP:NAD+ oxidoreductase (A-specific) (rxn05444): NADH + 15-methyl-trans-hexa-dec-2-enoyl-ACP => NAD(+) + 15-methyl-hexa-decanoyl-ACP [cytoplasm]. Genes: peg.1646
- 4-methyl-trans-pent-2-enoyl-ACP:NAD+ oxidoreductase (A-specific) (rxn05445): NADH + 4-methyl-trans-pent-2-enoyl-ACP => NAD(+) + 4-methyl-pentanoyl-ACP [cytoplasm]. Genes: peg.1646
- 6-methyl-trans-hept-2-enoyl-ACP:NAD+ oxidoreductase (A-specific) (rxn05446): NADH + 6-methyl-trans-hept-2-enoyl-ACP => NAD(+) + 6-methyl-heptanoyl-ACP [cytoplasm]. Genes: peg.1646
- 8-methyl-trans-non-2-enoyl-ACP:NAD+ oxidoreductase (A-specific) (rxn05447): NADH + 8-methyl-trans-non-2-enoyl-ACP => NAD(+) + 8-methyl-nonanoyl-ACP [cytoplasm]. Genes: peg.1646
- 10-methyl-trans-undec-2-enoyl-ACP:NAD+ oxidoreductase (A-specific) (rxn05448): NADH + 10-methyl-trans-undec-2-enoyl-ACP => NAD(+) + 10-methyl-undecanoyl-ACP [cytoplasm]. Genes: peg.1646
- 12-methyl-trans-tridec-2-enoyl-ACP:NAD+ oxidoreductase (A-specific) (rxn05449): NADH + 12-methyl-trans-tridec-2-enoyl-ACP => NAD(+) + 12-methyl-tridecanoyl-ACP [cytoplasm]. Genes: peg.1646
- 14-methyl-trans-pentadec-2-enoyl-ACP:NAD+ oxidoreductase (A-specific) (rxn05450): NADH + 14-methyl-trans-pentadec-2-enoyl-ACP => NAD(+) + 14-methyl-pentadecanoyl-ACP [cytoplasm]. Genes: peg.1646
- trans-Octodec-2-enoyl-ACP:NAD+ oxidoreductase (A-specific) (rxn05464): NADH + trans-Octodec-2-enoyl-ACP => NAD(+) + Octodecanoyl-ACP [cytoplasm]. Genes: peg.1646
- Prephenate:NAD+ oxidoreductase(decarboxylating) (rxn01268): NAD(+) + prephenate => NADH + CO2 + 3-(4-hydroxyphenyl)pyruvate [cytoplasm]. Genes: peg.2578
- Prephenate:NADP+ oxidoreductase(decarboxylating) (rxn01269): NADP(+) + prephenate => NADPH + CO2 + 3-(4-hydroxyphenyl)pyruvate [cytoplasm]. Genes: peg.2578
- Butyryl-[acyl-carrier protein]:malonyl-CoA C-acyltransferase(decarboxylating, oxoacyl- and enoyl-reducing) (rxn05322): NADH + trans-but-2-enoyl-[acp] => NAD(+) + Butyryl-ACP [cytoplasm]. Genes: peg.1646
- Dodecanoyl-[acyl-carrier protein]:malonyl-CoA C-acyltransferase(decarboxylating, oxoacyl- and enoyl-reducing) (rxn05324): NADH + trans-Dodec-2-enoyl-[acp] => NAD(+) + Dodecanoyl-ACP [cytoplasm]. Genes: peg.1646
- Hexanoyl-[acyl-carrier protein]:malonyl-CoA C-acyltransferase(decarboxylating, oxoacyl- and enoyl-reducing) (rxn05326): NADH + (2E)-Hexenoyl-[acp] => NAD(+) + Hexanoyl-ACP [cytoplasm]. Genes: peg.1646
- Octanoyl-[acyl-carrier protein]:malonyl-CoA C-acyltransferase(decarboxylating, oxoacyl- and enoyl-reducing) (rxn05325): NADH + (2E)-Octenoyl-[acp] => NAD(+) + Octanoyl-ACP [cytoplasm]. Genes: peg.1646
- Decanoyl-[acyl-carrier protein]:malonyl-CoA C-acyltransferase(decarboxylating, oxoacyl- and enoyl-reducing) (rxn05327): NADH + trans-Dec-2-enoyl-[acp] => NAD(+) + Decanoyl-ACP [cytoplasm]. Genes: peg.1646
- Tetradecanoyl-[acyl-carrier protein]:malonyl-CoA C-acyltransferase(decarboxylating, oxoacyl- and enoyl-reducing) (rxn05323): NADH + (2E)-Tetradecenoyl-[acp] => NAD(+) + myristoyl-[acyl-carrier protein] [cytoplasm]. Genes: peg.1646
- Hexadecanoyl-[acyl-carrier protein]:malonyl-CoA C-acyltransferase(decarboxylating, oxoacyl- and enoyl-reducing) (rxn05328): NADH + trans-Hexadec-2-enoyl-[acp] => NAD(+) + palmitoyl-[acyl-carrier protein] [cytoplasm]. Genes: peg.1646
- trans-2-hexenoyl-CoA  reductase (NAD+) (rxn10010): (2E)-hexenoyl-CoA + NADH + H(+) => hexanoyl-CoA + NAD(+) [cytoplasm]. Genes: peg.299
- UDP-N-acetylmuramate:NADP+ oxidoreductase (rxn02285): NADPH + H(+) + UDP-N-acetyl-3-O-(1-carboxyvinyl)-alpha-D-glucosamine => UDP-N-acetyl-alpha-D-muramate + NADP(+) [cytoplasm]. Genes: peg.3984
- acyl-CoA dehydrogenase (octanoyl-CoA) (rxn10011): (2E)-octenoyl-CoA + NADH + H(+) => octanoyl-CoA + NAD(+) [cytoplasm]. Genes: peg.299
- acyl-CoA dehydrogenase (dodecanoyl-CoA) (rxn10013): (2E)-dodecenoyl-CoA + NADH + H(+) => dodecanoyl-CoA + NAD(+) [cytoplasm]. Genes: peg.299
- acyl-CoA dehydrogenase (tetradecanoyl-CoA) (rxn10014): (2E)-tetradecenoyl-CoA + NADH + H(+) => tetradecanoyl-CoA + NAD(+) [cytoplasm]. Genes: peg.299
- acyl-CoA dehydrogenase (hexadecanoyl-CoA) (rxn05732): (2E)-hexadecenoyl-CoA + NADH + H(+) => hexadecanoyl-CoA + NAD(+) [cytoplasm]. Genes: peg.299
- R05812 (rxn04050): NADP(+) + Co-precorrin-6B <=> NADPH + Cobalt-precorrin 6 + H(+) [cytoplasm]. Genes: peg.1951
- (S)-2-methylbutanoyl-CoA:oxygen 2,3-oxidoreductase (rxn02268): 2 (2S)-2-methylbutanoyl-CoA + O2 => 2 (2E)-2-methylbut-2-enoyl-CoA + 2 H2O [cytoplasm]. Genes: peg.299
- coproporphyrinogen-III:S-adenosyl-L-methionine oxidoreductase(decarboxylating) (rxn04704): 2 5'-deoxyadenosine + 2 CO2 + protoporphyrinogen IX + 2 L-methionine <=> 2 S-adenosyl-L-methionine + coproporphyrinogen III [cytoplasm]. Genes: peg.3857
- 2,3-dihydro-2,3-dihydroxybenzoate:NAD+ oxidoreductase (rxn01094): (2S,3S)-2,3-dihydroxy-2,3-dihydrobenzoate + NAD(+) <=> NADH + H(+) + 2,3-dihydroxybenzoate [cytoplasm]. Genes: peg.578
- Succinate:(acceptor) oxidoreductase (rxn00288): FADH2 + 2 H(+) + fumarate <=> FAD + succinate [cytoplasm]. Genes: (peg.4177 and peg.4178 and peg.4179 and peg.4180) or (peg.705 and peg.706 and peg.707 and peg.708)
- protoporphyrinogen oxidase (anaerobic) (rxn09180): Protoporphyrin + 3 succinate <=> protoporphyrinogen IX + 3 fumarate [cytoplasm]. Genes: peg.3846
- S-Adenosyl-L-methionine:uroporphyrin-III C-methyltransferase (rxn02774): NADH + H(+) + sirohydrochlorin <=> NAD(+) + Precorrin 2 [cytoplasm]. Genes: peg.3357
- precorrin-6Y:NADP+ oxidoreductase (rxn03492): Precorrin 6A + NADPH + 3 H(+) <=> NADP(+) + precorrin-6B [cytoplasm]. Genes: peg.1951
- Butanoyl-CoA:(acceptor) 2,3-oxidoreductase (rxn00868): NADH + (2E)-butenoyl-CoA + H(+) => butanoyl-CoA + NAD(+) [cytoplasm]. Genes: peg.299
- Branched-chain acyl-CoA dehydrogenase (rxn02270): FADH2 + (2E)-2-methylbut-2-enoyl-CoA + 2 H(+) <=> FAD + (2S)-2-methylbutanoyl-CoA [cytoplasm]
- (S)-dihydroorotate:quinone oxidoreductase (rxn08335): ubiquinone-8 + (S)-dihydroorotate => ubiquinol-8 + orotate [cytoplasm]. Genes: peg.1025
- fumarate reductase complex (i.e. FRD, involved in anaerobic respiration, repressed in aerobic respiration) (rxn09272): ubiquinol-8 + fumarate <=> ubiquinone-8 + succinate [cytoplasm]. Genes: (peg.4177 and peg.4178 and peg.4179 and peg.4180) or (peg.4177 and peg.4178 and peg.4179 and peg.4180 and peg.705 and peg.706 and peg.707 and peg.708) or (peg.705 and peg.706 and peg.707 and peg.708)
- dihydroorotic acid (menaquinone-8) (rxn08336): (S)-dihydroorotate + menaquinone-8 => menaquinol-8 + orotate [cytoplasm]. Genes: peg.1025
- fumarate reductase (rxn08527): menaquinol-8 + fumarate <=> menaquinone-8 + succinate [cytoplasm]. Genes: (peg.4177 and peg.4178 and peg.4179 and peg.4180) or (peg.4177 and peg.4178 and peg.4179 and peg.4180 and peg.705 and peg.706 and peg.707 and peg.708) or (peg.705 and peg.706 and peg.707 and peg.708)
- Coproporphyrinogen:oxygen oxidoreductase(decarboxylating) (rxn02303): 2 CO2 + protoporphyrinogen IX + 2 H2O <=> 2 H(+) + O2 + coproporphyrinogen III [cytoplasm]. Genes: peg.2367
- (S)-dihydroorotate:fumarate oxidoreductase (rxn01360): (S)-dihydroorotate + O2 => orotate + H2O2 [cytoplasm]. Genes: peg.1025
- fumarate reductase (rxn08528): 2-demethylmenaquinone-8 + succinate <=> 2-demethylmenaquinol-8 + fumarate [cytoplasm]. Genes: (peg.4177 and peg.4178 and peg.4179 and peg.4180) or (peg.4177 and peg.4178 and peg.4179 and peg.4180 and peg.705 and peg.706 and peg.707 and peg.708) or (peg.705 and peg.706 and peg.707 and peg.708)

Group: Oxidoreductases: acting on the CH-CH group of donors (EC 1.3)
